Amino acid metabolism > biosynthesis > glutamate family > histidine > imidazoleglycerol-phosphate dehydratase
Populus trichocarpa, MapMan bin assignment (PLAZA 5.0)

Identifier: 4.1.1.2.6
Parent bin: Amino acid metabolism > biosynthesis > glutamate family > histidine

Genes assigned to this bin (2):
- LOC18101552 (imidazoleglycerol-phosphate dehydratase 1, chloroplastic)
- LOC7474209 (imidazoleglycerol-phosphate dehydratase 1, chloroplastic)
